# Protein translocation > nucleus > nucleocytoplasmic transport > nuclear pore complex (NPC) > outer ring > scaffold nucleoporin (NUP75/85)

Organism: Phyllostachys edulis
Source: MapMan bin assignment (PLAZA 5.0)

Genes assigned to this bin (2):
- PH02Gene15120
- PH02Gene34622

Identifier: 23.5.1.1.1.5
Parent bin: Protein translocation > nucleus > nucleocytoplasmic transport > nuclear pore complex (NPC) > outer ring
